# Monobactam biosynthesis - Candidatus Nitrosymbiomonas proteolyticus
KEGG pathway npy00261
Organism: Candidatus Nitrosymbiomonas proteolyticus (Prokaryotes > Bacteria > Armatimonadota > Nitrosymbiomonas)
The steps and any description are KEGG's general ones. This genome's genes are matched to them by orthology.
Class: Metabolism > Biosynthesis of other secondary metabolites

## Reactions
  L-Aspartate => 4-Phospho-L-aspartate. ATP + L-Aspartate <=> ADP + 4-Phospho-L-aspartate (R00480, EC 2.7.2.4). Catalysed by aspartate kinase: NPRO_11400.
  Pyruvate + L-Aspartate 4-semialdehyde => (2S,4S)-4-Hydroxy-2,3,4,5-tetrahydrodipicolinate. L-Aspartate 4-semialdehyde + Pyruvate <=> (2S,4S)-4-Hydroxy-2,3,4,5-tetrahydrodipicolinate + H2O (R10147, EC 4.3.3.7). Catalysed by 4-hydroxy-tetrahydrodipicolinate synthase: NPRO_03680, NPRO_19130.
  (2S,4S)-4-Hydroxy-2,3,4,5-tetrahydrodipicolinate => 2,3,4,5-Tetrahydrodipicolinate. 2,3,4,5-Tetrahydrodipicolinate + NAD+ + H2O <=> (2S,4S)-4-Hydroxy-2,3,4,5-tetrahydrodipicolinate + NADH + H+ (R04198, EC 1.17.1.8). Catalysed by 4-hydroxy-tetrahydrodipicolinate reductase: NPRO_06730.
  (2S,4S)-4-Hydroxy-2,3,4,5-tetrahydrodipicolinate => 2,3,4,5-Tetrahydrodipicolinate. 2,3,4,5-Tetrahydrodipicolinate + NADP+ + H2O <=> (2S,4S)-4-Hydroxy-2,3,4,5-tetrahydrodipicolinate + NADPH + H+ (R04199, EC 1.17.1.8). Catalysed by 4-hydroxy-tetrahydrodipicolinate reductase: NPRO_06730.

## Other genes on the map
  NPRO_18730: aspartate-semialdehyde dehydrogenase [K00133; EC 1.2.1.11]
